Oxidative phosphorylation in Pseudidiomarina homiensis

Class: Energy metabolism. Proteins placed by automatic annotation (unreviewed entries).

Member: cytochrome-c oxidase (EC 7.1.1.9). Genes: ccoN (CWI70_02770, A0A432Y436), ctaD (CWI70_07265, A0A432Y6B7)
  4 Fe(II)-[cytochrome c] + O2 + 8 H(+)(in) = 4 Fe(III)-[cytochrome c] + 2 H2O + 4 H(+)(out) [RHEA:11436]
Other members. Genes: ccoP (CWI70_02785, A0A432Y431)
